MapMan bin: RNA biosynthesis > DNA-dependent RNA polymerase (Pol) complexes > Pol I-V shared regulatory components > subunit 9
Species: Physcomitrium patens
Database: MapMan bin assignment (PLAZA 5.0)
Identifier: 15.1.6.7
Parent bin: RNA biosynthesis > DNA-dependent RNA polymerase (Pol) complexes > Pol I-V shared regulatory components

Genes assigned to this bin (2):
- LOC112295028 (DNA-directed RNA polymerases II, IV and V subunit 9A)
- LOC112292089 (uncharacterized LOC112292089)
